Pentose phosphate pathway in Cyclobacterium lianum

Class: Carbohydrate degradation. Proteins placed by automatic annotation (unreviewed entries).

Sub-pathway: D-glyceraldehyde 3-phosphate and beta-D-fructose 6-phosphate from D-ribose 5-phosphate and D-xylulose 5-phosphate (non-oxidative stage)
Step 2 of 3: transaldolase (EC 2.2.1.2). Genes: tal (SAMN04488057_11513, A0A1M7Q8F2)
  D-sedoheptulose 7-phosphate + D-glyceraldehyde 3-phosphate = D-erythrose 4-phosphate + beta-D-fructose 6-phosphate [RHEA:17053]

Sub-pathway: D-ribulose 5-phosphate from D-glucose 6-phosphate (oxidative stage)
Step 3 of 3: phosphogluconate dehydrogenase (NADP(+)-dependent, decarboxylating) (EC 1.1.1.44). Genes: SAMN04488057_1049 (A0A1M7LZ14)
  6-phospho-D-gluconate + NADP(+) = D-ribulose 5-phosphate + CO2 + NADPH [RHEA:10116]
